Organism: Saccharomonospora viridis DSM 43017. Proteins placed by automatic annotation (unreviewed entries).

Sub-pathway: malonyl-CoA from acetyl-CoA
Step 1 of 1: acetyl-CoA carboxytransferase (EC 2.1.3.15). Genes: Svir_21690 (C7MWS3), accD (Svir_33750, C7N0D7)
  N(6)-carboxybiotinyl-L-lysyl-[protein] + acetyl-CoA = N(6)-biotinyl-L-lysyl-[protein] + malonyl-CoA [RHEA:54728]

Pathway: malonyl-CoA biosynthesis (lipid metabolism) in Saccharomonospora viridis DSM 43017.
